MapMan bin: Multi-process regulation > phosphatidylinositol and inositol phosphate system > biosynthesis > phosphatidylinositol kinase activities > phosphatidylinositol 3-phosphate 5-kinase (FAB1)
Species: Zea mays
Database: MapMan bin assignment (PLAZA 5.0)
Identifier: 27.5.1.4.4
Parent bin: Multi-process regulation > phosphatidylinositol and inositol phosphate system > biosynthesis > phosphatidylinositol kinase activities

Genes assigned to this bin (13):
- LOC103645195 (1-phosphatidylinositol-3-phosphate 5-kinase FAB1B-like)
- LOC103653328 (1-phosphatidylinositol-3-phosphate 5-kinase FAB1B)
- LOC103646184 (putative 1-phosphatidylinositol-3-phosphate 5-kinase FAB1D)
- LOC103650943 (putative 1-phosphatidylinositol-3-phosphate 5-kinase FAB1D)
- LOC103649363 (uncharacterized LOC103649363)
- LOC103643294 (putative 1-phosphatidylinositol-3-phosphate 5-kinase FAB1C)
- LOC103628939 (1-phosphatidylinositol-3-phosphate 5-kinase FAB1A)
- LOC103636073 (1-phosphatidylinositol-3-phosphate 5-kinase FAB1B)
- LOC103632727 (putative 1-phosphatidylinositol-3-phosphate 5-kinase FAB1C)
- LOC100193462 (Putative 1-phosphatidylinositol-4-phosphate 5-kinase/ zinc ion binding family)
- LOC100501222 (uncharacterized LOC100501222)
- Zm00001eb328880
- LOC103653169 (1-phosphatidylinositol-3-phosphate 5-kinase FAB1A)
